IMP biosynthesis via de novo pathway in Veillonella dispar ATCC 17748

Class: Purine metabolism. Proteins placed by automatic annotation (unreviewed entries).

Sub-pathway: IMP from 5-formamido-1-(5-phospho-D-ribosyl)imidazole-4-carboxamide
Step 1 of 1: IMP cyclohydrolase (EC 3.5.4.10); phosphoribosylaminoimidazolecarboxamide formyltransferase (EC 2.1.2.3). Genes: purH (VEIDISOL_01918, C4FSM7)
  IMP + H2O = 5-formamido-1-(5-phospho-D-ribosyl)imidazole-4-carboxamide [RHEA:18445]
  (6R)-10-formyltetrahydrofolate + 5-amino-1-(5-phospho-beta-D-ribosyl)imidazole-4-carboxamide = 5-formamido-1-(5-phospho-D-ribosyl)imidazole-4-carboxamide + (6S)-5,6,7,8-tetrahydrofolate [RHEA:22192]

Sub-pathway: N(1)-(5-phospho-D-ribosyl)glycinamide from 5-phospho-alpha-D-ribose 1-diphosphate
Step 1 of 2: amidophosphoribosyltransferase (EC 2.4.2.14). Genes: purF (VEIDISOL_01915, C4FSM4)
  5-phospho-beta-D-ribosylamine + L-glutamate + diphosphate = 5-phospho-alpha-D-ribose 1-diphosphate + L-glutamine + H2O [RHEA:14905]
Step 2 of 2: phosphoribosylamine--glycine ligase (EC 6.3.4.13). Genes: purD (VEIDISOL_01919, C4FSM8)
  5-phospho-beta-D-ribosylamine + glycine + ATP = N(1)-(5-phospho-beta-D-ribosyl)glycinamide + ADP + phosphate + H(+) [RHEA:17453]

Sub-pathway: N(2)-formyl-N(1)-(5-phospho-D-ribosyl)glycinamide from N(1)-(5-phospho-D-ribosyl)glycinamide (10-formyl THF route)
Step 1 of 1: phosphoribosylglycinamide formyltransferase 1 (EC 2.1.2.2). Genes: purN (VEIDISOL_01917, C4FSM6)
  N(1)-(5-phospho-beta-D-ribosyl)glycinamide + (6R)-10-formyltetrahydrofolate = N(2)-formyl-N(1)-(5-phospho-beta-D-ribosyl)glycinamide + (6S)-5,6,7,8-tetrahydrofolate + H(+) [RHEA:15053]

Sub-pathway: 5-amino-1-(5-phospho-D-ribosyl)imidazole from N(2)-formyl-N(1)-(5-phospho-D-ribosyl)glycinamide
Step 2 of 2: phosphoribosylformylglycinamidine cyclo-ligase (EC 6.3.3.1). Genes: purM (VEIDISOL_01916, C4FSM5)
  2-formamido-N(1)-(5-O-phospho-beta-D-ribosyl)acetamidine + ATP = 5-amino-1-(5-phospho-beta-D-ribosyl)imidazole + ADP + phosphate + H(+) [RHEA:23032]

Sub-pathway: 5-amino-1-(5-phospho-D-ribosyl)imidazole-4-carboxylate from 5-amino-1-(5-phospho-D-ribosyl)imidazole (N5-CAIR route)
Step 2 of 2: 5-(carboxyamino)imidazole ribonucleotide mutase (EC 5.4.99.18). Genes: purE (VEIDISOL_01913, C4FSM2)
  5-carboxyamino-1-(5-phospho-D-ribosyl)imidazole + H(+) = 5-amino-1-(5-phospho-D-ribosyl)imidazole-4-carboxylate [RHEA:13193]

Sub-pathway: 5-amino-1-(5-phospho-D-ribosyl)imidazole-4-carboxamide from 5-amino-1-(5-phospho-D-ribosyl)imidazole-4-carboxylate
Step 1 of 2: phosphoribosylaminoimidazolesuccinocarboxamide synthase (EC 6.3.2.6). Genes: purC (VEIDISOL_01914, C4FSM3)
  5-amino-1-(5-phospho-D-ribosyl)imidazole-4-carboxylate + L-aspartate + ATP = (2S)-2-[5-amino-1-(5-phospho-beta-D-ribosyl)imidazole-4-carboxamido]succinate + ADP + phosphate + 2 H(+) [RHEA:22628]
Step 2 of 2: adenylosuccinate lyase (EC 4.3.2.2). Genes: purB (VEIDISOL_00152, C4FMZ7)
  N(6)-(1,2-dicarboxyethyl)-AMP = fumarate + AMP [RHEA:16853]
  (2S)-2-[5-amino-1-(5-phospho-beta-D-ribosyl)imidazole-4-carboxamido]succinate = 5-amino-1-(5-phospho-beta-D-ribosyl)imidazole-4-carboxamide + fumarate [RHEA:23920]
